# Toluene degradation - Nocardia sputorum
KEGG pathway nspu00623
Organism: Nocardia sputorum (Prokaryotes > Bacteria > Actinomycetota > Nocardia)
Projected from a reference pathway through KEGG orthologs, so not all of it need apply to this organism.
Class: Metabolism > Xenobiotics biodegradation and metabolism

Reactions
  Benzyl alcohol => Benzaldehyde. Benzyl alcohol + NAD+ <=> Benzaldehyde + NADH + H+ (R01763, EC 1.1.1.90). Catalysed by aryl-alcohol dehydrogenase: IFM12276_29140.
  4-Cresol => 4-Hydroxybenzaldehyde. 4-Cresol + 4 Oxidized azurin + H2O <=> 4-Hydroxybenzaldehyde + 4 Reduced azurin + 4 H+ (R02675, EC 1.17.9.1). Catalysed by 4-cresol dehydrogenase (hydroxylating) flavoprotein subunit: IFM12276_24670.
  3-Chloro-2-methyldienelactone => 3-Chloro-2-methylmaleylacetate. 3-Chloro-2-methyldienelactone + H2O <=> 3-Chloro-2-methylmaleylacetate (R09220, EC 3.1.1.45). Catalysed by carboxymethylenebutenolidase: IFM12276_33730, IFM12276_38790, IFM12276_66220.
  2-Chloro-5-methyl-cis-dienelactone => 2-Chloro-5-methylmaleylacetate. 2-Chloro-5-methyl-cis-dienelactone + H2O <=> 2-Chloro-5-methylmaleylacetate (R09222, EC 3.1.1.45). Catalysed by carboxymethylenebutenolidase: IFM12276_33730, IFM12276_38790, IFM12276_66220.
  2,4-Dimethylphenol => 4-Hydroxy-3-methylbenzaldehyde. 2,4-Dimethylphenol + 4 Oxidized azurin + H2O <=> 4-Hydroxy-3-methylbenzaldehyde + 4 Reduced azurin + 4 H+ (R11194, EC 1.17.9.1). Catalysed by 4-cresol dehydrogenase (hydroxylating) flavoprotein subunit: IFM12276_24670.
